3-deoxy-D-manno-octulosonate biosynthesis in Limnoglobus roseus

Class: Carbohydrate biosynthesis. Proteins placed by automatic annotation (unreviewed entries).

Sub-pathway: 3-deoxy-D-manno-octulosonate from D-ribulose 5-phosphate
Step 2 of 3: 3-deoxy-8-phosphooctulonate synthase (EC 2.5.1.55). Genes: kdsA (PX52LOC_03543, A0A5C1AEA9)
  D-arabinose 5-phosphate + phosphoenolpyruvate + H2O = 3-deoxy-alpha-D-manno-2-octulosonate-8-phosphate + phosphate [RHEA:14053]
